DTDP-L-rhamnose biosynthesis in Noviluteimonas gilva

Class: Carbohydrate biosynthesis. Proteins placed by automatic annotation (unreviewed entries).

Member: dTDP-4-dehydrorhamnose 3,5-epimerase (EC 5.1.3.13). Genes: rfbC (GN331_15265, A0A7C9M5M8)
  dTDP-4-dehydro-6-deoxy-alpha-D-glucose = dTDP-4-dehydro-beta-L-rhamnose [RHEA:16969]
Member: dTDP-4-dehydrorhamnose reductase (EC 1.1.1.133). Genes: rfbD (GN331_15260, A0A7C9LIB6)
  dTDP-beta-L-rhamnose + NADP(+) = dTDP-4-dehydro-beta-L-rhamnose + NADPH + H(+) [RHEA:21796]
